AGORA2 Paeniclostridium sordellii R31809: Peptide metabolism
Organism: Paeniclostridium sordellii R31809
18 reactions and 7 genes.
Reactions are grouped by the subsystem they have in other AGORA2 strains.

reaction | equation | compartment | EC | gene rule | PMID
ALAASP1c: Hydrolysis of L-alanyl-L-aspartate | L-alanyl-L-aspartate + H2O <-> L-alanine + L-aspartate | cytoplasm | 3.4.11.23 | Paeniclostridium_sordellii_R31809__.RAST.CDS.1913 or Paeniclostridium_sordellii_R31809__.RAST.CDS.919 or Paeniclostridium_sordellii_R31809__.RAST.CDS.1776 or Paeniclostridium_sordellii_R31809__.RAST.CDS.2198 or Paeniclostridium_sordellii_R31809__.RAST.CDS.346 or Paeniclostridium_sordellii_R31809__.RAST.CDS.2899 or Paeniclostridium_sordellii_R31809__.RAST.CDS.1528 | -
ALAGLN1c: Hydrolysis of L-alanyl-L-glutamine | L-alanyl-L-glutamine + H2O <-> L-alanine + L-glutamine | cytoplasm | 3.4.11.23 | Paeniclostridium_sordellii_R31809__.RAST.CDS.1913 or Paeniclostridium_sordellii_R31809__.RAST.CDS.919 or Paeniclostridium_sordellii_R31809__.RAST.CDS.2198 or Paeniclostridium_sordellii_R31809__.RAST.CDS.346 or Paeniclostridium_sordellii_R31809__.RAST.CDS.1776 or Paeniclostridium_sordellii_R31809__.RAST.CDS.2899 or Paeniclostridium_sordellii_R31809__.RAST.CDS.1528 | -
ALAGLU1c: Hydrolysis of L-alanyl-L-glutamate | L-alanyl-L-glutamate + H2O <-> L-alanine + L-glutamate | cytoplasm | 3.4.11.23 | Paeniclostridium_sordellii_R31809__.RAST.CDS.1913 or Paeniclostridium_sordellii_R31809__.RAST.CDS.919 or Paeniclostridium_sordellii_R31809__.RAST.CDS.346 or Paeniclostridium_sordellii_R31809__.RAST.CDS.2198 or Paeniclostridium_sordellii_R31809__.RAST.CDS.1776 or Paeniclostridium_sordellii_R31809__.RAST.CDS.2899 or Paeniclostridium_sordellii_R31809__.RAST.CDS.1528 | -
ALAGLY1c: Hydrolysis of L-alanylglycine | L-alanylglycine + H2O <-> L-alanine + Glycine | cytoplasm | 3.4.11.23 | Paeniclostridium_sordellii_R31809__.RAST.CDS.1913 or Paeniclostridium_sordellii_R31809__.RAST.CDS.919 or Paeniclostridium_sordellii_R31809__.RAST.CDS.346 or Paeniclostridium_sordellii_R31809__.RAST.CDS.2198 or Paeniclostridium_sordellii_R31809__.RAST.CDS.1776 or Paeniclostridium_sordellii_R31809__.RAST.CDS.2899 or Paeniclostridium_sordellii_R31809__.RAST.CDS.1528 | -
ALAHIS1c: Hydrolysis of L-alanyl-L-histidine | L-alanyl-L-histidine + H2O <-> L-alanine + L-histidine | cytoplasm | 3.4.11.23 | Paeniclostridium_sordellii_R31809__.RAST.CDS.919 or Paeniclostridium_sordellii_R31809__.RAST.CDS.1913 or Paeniclostridium_sordellii_R31809__.RAST.CDS.2198 or Paeniclostridium_sordellii_R31809__.RAST.CDS.346 or Paeniclostridium_sordellii_R31809__.RAST.CDS.1776 or Paeniclostridium_sordellii_R31809__.RAST.CDS.2899 or Paeniclostridium_sordellii_R31809__.RAST.CDS.1528 | -
ALALEU1c: Hydrolysis of L-alanyl-L-leucine | L-alanyl-L-leucine + H2O <-> L-alanine + L-leucine | cytoplasm | 3.4.11.23 | Paeniclostridium_sordellii_R31809__.RAST.CDS.919 or Paeniclostridium_sordellii_R31809__.RAST.CDS.1913 or Paeniclostridium_sordellii_R31809__.RAST.CDS.346 or Paeniclostridium_sordellii_R31809__.RAST.CDS.2198 or Paeniclostridium_sordellii_R31809__.RAST.CDS.1776 or Paeniclostridium_sordellii_R31809__.RAST.CDS.2899 or Paeniclostridium_sordellii_R31809__.RAST.CDS.1528 | -
ALATHR1c: Hydrolysis of L-alanyl-L-threonine | L-alanyl-L-threonine + H2O <-> L-alanine + L-threonine | cytoplasm | 3.4.11.23 | Paeniclostridium_sordellii_R31809__.RAST.CDS.919 or Paeniclostridium_sordellii_R31809__.RAST.CDS.1913 or Paeniclostridium_sordellii_R31809__.RAST.CDS.1776 or Paeniclostridium_sordellii_R31809__.RAST.CDS.2198 or Paeniclostridium_sordellii_R31809__.RAST.CDS.346 or Paeniclostridium_sordellii_R31809__.RAST.CDS.2899 or Paeniclostridium_sordellii_R31809__.RAST.CDS.1528 | -
METALA1c: Hydrolysis of L-methionyl-L-alanine | H2O + L-methionyl-L-alanine <-> L-alanine + L-methionine | cytoplasm | 3.4.11.23 | Paeniclostridium_sordellii_R31809__.RAST.CDS.919 or Paeniclostridium_sordellii_R31809__.RAST.CDS.1913 or Paeniclostridium_sordellii_R31809__.RAST.CDS.1776 or Paeniclostridium_sordellii_R31809__.RAST.CDS.346 or Paeniclostridium_sordellii_R31809__.RAST.CDS.2198 or Paeniclostridium_sordellii_R31809__.RAST.CDS.2899 or Paeniclostridium_sordellii_R31809__.RAST.CDS.1528 | -
GLYMET1c: Hydrolysis of Glycyl-L-methionine | Glycyl-L-methionine + H2O <-> Glycine + L-methionine | cytoplasm | 3.4.11.23 | Paeniclostridium_sordellii_R31809__.RAST.CDS.1913 or Paeniclostridium_sordellii_R31809__.RAST.CDS.919 or Paeniclostridium_sordellii_R31809__.RAST.CDS.1776 or Paeniclostridium_sordellii_R31809__.RAST.CDS.2198 or Paeniclostridium_sordellii_R31809__.RAST.CDS.346 or Paeniclostridium_sordellii_R31809__.RAST.CDS.2899 or Paeniclostridium_sordellii_R31809__.RAST.CDS.1528 | -
GLYASN1c: Hydrolysis of Glycyl-L-asparagine | Glycyl-L-asparagine + H2O <-> L-asparagine + Glycine | cytoplasm | 3.4.11.23 | Paeniclostridium_sordellii_R31809__.RAST.CDS.919 or Paeniclostridium_sordellii_R31809__.RAST.CDS.1913 or Paeniclostridium_sordellii_R31809__.RAST.CDS.1776 or Paeniclostridium_sordellii_R31809__.RAST.CDS.346 or Paeniclostridium_sordellii_R31809__.RAST.CDS.2198 or Paeniclostridium_sordellii_R31809__.RAST.CDS.2899 or Paeniclostridium_sordellii_R31809__.RAST.CDS.1528 | -
GLYASP1c: Hydrolysis of Glycyl-L-aspartate | Glycyl-L-aspartate + H2O <-> L-aspartate + Glycine | cytoplasm | 3.4.11.23 | Paeniclostridium_sordellii_R31809__.RAST.CDS.919 or Paeniclostridium_sordellii_R31809__.RAST.CDS.1913 or Paeniclostridium_sordellii_R31809__.RAST.CDS.1776 or Paeniclostridium_sordellii_R31809__.RAST.CDS.2198 or Paeniclostridium_sordellii_R31809__.RAST.CDS.346 or Paeniclostridium_sordellii_R31809__.RAST.CDS.2899 or Paeniclostridium_sordellii_R31809__.RAST.CDS.1528 | -
GLYGLN1c: Hydrolysis of Glycyl-L-glutamine | Glycyl-L-glutamine + H2O <-> L-glutamine + Glycine | cytoplasm | 3.4.11.23 | Paeniclostridium_sordellii_R31809__.RAST.CDS.919 or Paeniclostridium_sordellii_R31809__.RAST.CDS.1913 or Paeniclostridium_sordellii_R31809__.RAST.CDS.346 or Paeniclostridium_sordellii_R31809__.RAST.CDS.2198 or Paeniclostridium_sordellii_R31809__.RAST.CDS.1776 or Paeniclostridium_sordellii_R31809__.RAST.CDS.2899 or Paeniclostridium_sordellii_R31809__.RAST.CDS.1528 | -
GLYGLU1c: Hydrolysis of Glycyl-L-glutamate | Glycyl-L-glutamate + H2O <-> L-glutamate + Glycine | cytoplasm | 3.4.11.23 | Paeniclostridium_sordellii_R31809__.RAST.CDS.919 or Paeniclostridium_sordellii_R31809__.RAST.CDS.1913 or Paeniclostridium_sordellii_R31809__.RAST.CDS.346 or Paeniclostridium_sordellii_R31809__.RAST.CDS.2198 or Paeniclostridium_sordellii_R31809__.RAST.CDS.1776 or Paeniclostridium_sordellii_R31809__.RAST.CDS.2899 or Paeniclostridium_sordellii_R31809__.RAST.CDS.1528 | -
GLYLEUHYDROc: Hydrolysis of Glycylleucine | Glycylleucine + H2O <-> Glycine + L-leucine | cytoplasm | 3.4.11.2 | Paeniclostridium_sordellii_R31809__.RAST.CDS.1913 or Paeniclostridium_sordellii_R31809__.RAST.CDS.919 or Paeniclostridium_sordellii_R31809__.RAST.CDS.2198 or Paeniclostridium_sordellii_R31809__.RAST.CDS.346 or Paeniclostridium_sordellii_R31809__.RAST.CDS.1776 or Paeniclostridium_sordellii_R31809__.RAST.CDS.2899 or Paeniclostridium_sordellii_R31809__.RAST.CDS.1528 | -
GLYPHEHYc: Hydrolysis of Glycylphenylalanine | Glycylphenylalanine + H2O <-> Glycine + L-phenylalanine | cytoplasm | 3.4.11.2 | Paeniclostridium_sordellii_R31809__.RAST.CDS.1913 or Paeniclostridium_sordellii_R31809__.RAST.CDS.919 or Paeniclostridium_sordellii_R31809__.RAST.CDS.1776 or Paeniclostridium_sordellii_R31809__.RAST.CDS.346 or Paeniclostridium_sordellii_R31809__.RAST.CDS.2198 or Paeniclostridium_sordellii_R31809__.RAST.CDS.2899 or Paeniclostridium_sordellii_R31809__.RAST.CDS.1528 | -
GLYPROPRO1c: Hydrolysis of Prolylglycine | Glycylproline + H2O <-> Glycine + L-proline | cytoplasm | 3.4.13.18 | Paeniclostridium_sordellii_R31809__.RAST.CDS.1913 or Paeniclostridium_sordellii_R31809__.RAST.CDS.919 or Paeniclostridium_sordellii_R31809__.RAST.CDS.346 or Paeniclostridium_sordellii_R31809__.RAST.CDS.2198 or Paeniclostridium_sordellii_R31809__.RAST.CDS.1776 or Paeniclostridium_sordellii_R31809__.RAST.CDS.2899 or Paeniclostridium_sordellii_R31809__.RAST.CDS.1528 | -
GLYTYR1c: Hydrolysis of Glycyl-L-tyrosine | Glycyl-L-tyrosine + H2O <-> Glycine + L-tyrosine | cytoplasm | 3.4.11.23 | Paeniclostridium_sordellii_R31809__.RAST.CDS.1913 or Paeniclostridium_sordellii_R31809__.RAST.CDS.919 or Paeniclostridium_sordellii_R31809__.RAST.CDS.346 or Paeniclostridium_sordellii_R31809__.RAST.CDS.2198 or Paeniclostridium_sordellii_R31809__.RAST.CDS.1776 or Paeniclostridium_sordellii_R31809__.RAST.CDS.2899 or Paeniclostridium_sordellii_R31809__.RAST.CDS.1528 | -
AMPTASEGC: Gly-Cys aminopeptidase | Gly-Cys + H2O -> L-cysteine + Glycine | cytoplasm | - | Paeniclostridium_sordellii_R31809__.RAST.CDS.919 or Paeniclostridium_sordellii_R31809__.RAST.CDS.1913 or Paeniclostridium_sordellii_R31809__.RAST.CDS.2198 or Paeniclostridium_sordellii_R31809__.RAST.CDS.346 or Paeniclostridium_sordellii_R31809__.RAST.CDS.1776 or Paeniclostridium_sordellii_R31809__.RAST.CDS.2899 or Paeniclostridium_sordellii_R31809__.RAST.CDS.1528 | -

Genes: Paeniclostridium_sordellii_R31809__.RAST.CDS.1913, Paeniclostridium_sordellii_R31809__.RAST.CDS.919, Paeniclostridium_sordellii_R31809__.RAST.CDS.1776, Paeniclostridium_sordellii_R31809__.RAST.CDS.2198, Paeniclostridium_sordellii_R31809__.RAST.CDS.346, Paeniclostridium_sordellii_R31809__.RAST.CDS.2899, Paeniclostridium_sordellii_R31809__.RAST.CDS.1528